Riboflavin biosynthesis in Inhella inkyongensis

Class: Cofactor biosynthesis. Proteins placed by automatic annotation (unreviewed entries).

Sub-pathway: 2-hydroxy-3-oxobutyl phosphate from D-ribulose 5-phosphate
Step 1 of 1: 3,4-dihydroxy-2-butanone-4-phosphate synthase (EC 4.1.99.12). Genes: ribB (HNQ51_001480, A0A840RZG9)
  D-ribulose 5-phosphate = (2S)-2-hydroxy-3-oxobutyl phosphate + formate + H(+) [RHEA:18457]

Sub-pathway: 5-amino-6-(D-ribitylamino)uracil from GTP
Step 2 of 4: diaminohydroxyphosphoribosylaminopyrimidine deaminase (EC 3.5.4.26); 5-amino-6-(5-phosphoribosylamino)uracil reductase (EC 1.1.1.193). Genes: HNQ51_001481 (A0A840S408)
  2,5-diamino-6-hydroxy-4-(5-phosphoribosylamino)-pyrimidine + H2O + H(+) = 5-amino-6-(5-phospho-D-ribosylamino)uracil + NH4(+) [RHEA:21868]
  5-amino-6-(5-phospho-D-ribitylamino)uracil + NADP(+) = 5-amino-6-(5-phospho-D-ribosylamino)uracil + NADPH + H(+) [RHEA:17845]

Sub-pathway: riboflavin from 2-hydroxy-3-oxobutyl phosphate and 5-amino-6-(D-ribitylamino)uracil
Step 1 of 2: 6,7-dimethyl-8-ribityllumazine synthase (EC 2.5.1.78). Genes: ribH (HNQ51_001479, A0A840S581)
  (2S)-2-hydroxy-3-oxobutyl phosphate + 5-amino-6-(D-ribitylamino)uracil = 6,7-dimethyl-8-(1-D-ribityl)lumazine + phosphate + 2 H2O + H(+) [RHEA:26152]
